A KEGG organism pathway
Organism: Candidatus Annandia pinicola (Prokaryotes > Bacteria > Enterobacteria > Annandia)
Genes are placed on KEGG's reference pathway by orthology. The organism may not use every step.
Only part of this genome's gene assignments is listed here.

[Reactions]
Enzyme N6-(dihydrolipoyl)lysine => Enzyme N6-(lipoyl)lysine. Enzyme N6-(dihydrolipoyl)lysine + NAD+ <=> Enzyme N6-(lipoyl)lysine + NADH + H+ (R07618, EC 1.8.1.4). Catalysed by dihydrolipoyl dehydrogenase: lpdA (GFK87_00250).

This pathway is Lysine degradation - Candidatus Annandia pinicola.
KEGG pathway apin00310
Class: Metabolism > Amino acid metabolism
